Pathway: Wnt signaling pathway - Periplaneta americana (American cockroach)
KEGG pathway pame04310
Organism: Periplaneta americana (American cockroach) (Eukaryotes > Animals > Insects > other Insecta)
Genes are placed on KEGG's reference pathway by orthology. The organism may not use every step.
Class: Environmental Information Processing > Signal transduction

Interactions and regulation (reference wiring, genes placed by orthology)
* Key: -> activation, -| inhibition, => induced expression, =| repressed expression, --- binding, -+- dissociation, ..> indirect effect, -/- lost interaction, ... state change.
* por -> Wnt6 group (Wnt6, Wnt2, Wnt4, Wnt10, wg, 138713913 [WNT4], 138699819 [WNT5], 138690955 [WNT8], 138691056 [WNT11], 138707585 [WNT16])
* Wnt6 group -> fz2 group (fz2, fz, 138712232 [FZD4], 138712224 [FZD9_10]); arr
* arr --- fz2 group
* fz2 group ..> dsh
* dsh -| 138708821 [GSK3B]
* dsh --- CkIIalpha/CkIIbeta
* 138708821 [GSK3B] --- 138699451 [FRAT2]
* 138708821 [GSK3B] -| arm (phosphorylation)
* 138699451 [FRAT2] --- dsh
* Notum -| Wnt6 group
* 138707660 [SFRP5] -| Wnt6 group; fz2 group
* Pka-C1/138697703 [PKA] --- Psn
* Pka-C1/138697703 [PKA] -| 138708821 [GSK3B]
* Pka-C1/138697703 [PKA] phosphorylates arm
* Psn -> arm
* 138694316 [CSNK1A] --- Axn; arm
* Axn --- dco; dsh; 138708821 [GSK3B]; arm
* 138712187 [MAP3K7] phosphorylates nmo
* Sirt1 -| arm
* pont --- arm
* 138712417 [WIF1] -| Wnt6 group
* 138700904 [BAMBI] -> arr; fz2 group (binding/association)
* 138700904 [BAMBI] -> dsh
* 138713266 [APCDD1] -| Wnt6 group; arr
* nkd -> dsh
* nkd -| dsh
* dsh ..> Rac1/138703391 [RAC1]/138706781 [RAC1]
* dsh --- Vang; 138699929 [PRICKLE]
* 138699929 [PRICKLE] --- Vang
* Rac1/138703391 [RAC1]/138706781 [RAC1] -> bsk
* 138695844 [SIAH1] group (138695844 [SIAH1], 138695845 [SIAH1], 138696019 [SIAH1], 138698227 [SIAH1], 138698243 [SIAH1], 138698288 [SIAH1], 138698315 [SIAH1], 138698318 [SIAH1], 138698320 [SIAH1], 138698376 [SIAH1], 138699484 [SIAH1], 138700902 [SIAH1], 138704983 [SIAH1], 138704985 [SIAH1], 138707659 [SIAH1], 138713047 [SIAH1], 138713880 [SIAH1], 138715226 [SIAH1]) --- 138710645 [CACYBP]; arm
* 138710645 [CACYBP] --- 138694856 [SKP1]
* 138694856 [SKP1] --- ebi
* ebi ubiquitinates arm
* slmb ubiquitinates arm
* slmb --- 138694856 [SKP1]
* 138694856 [SKP1] --- Cul1
* Cul1 --- Roc1a
* 138693134 [RHOA]/138693471 [RHOA]/138707663 [RHOA] ..> bsk
* 138693134 [RHOA]/138693471 [RHOA]/138707663 [RHOA] -+- DAAM/138694454 [DAAM]
* DAAM/138694454 [DAAM] --- dsh
* 138691056 [WNT11] -> fz2 group
* fz2 group --- dlp; 138708116 [ROR1]/138716241 [ROR1]; 138692777 [RYK]/138695211 [RYK]
* 138699819 [WNT5] -> fz2 group
* fz2 group ..> Plc21C/138710977 [PLCB]/138711219 [PLCB]
* Plc21C/138710977 [PLCB]/138711219 [PLCB] is linked to CaMKII, 138698530 [PPP3C]/138703343 [PPP3R] and Pkc53E via Calcium cation

Genes
* por (138707414): (RefSeq) protein-serine O-palmitoleoyltransferase porcupine isoform X1 [K00181; EC 2.3.1.250]
* wg (138710814): (RefSeq) protein Wnt-1 [K03209]
* 138713913: protein Wnt-4-like [K00408]
* 138699819: protein Wnt-5b-like [K00444]
* Wnt6 (138710813): (RefSeq) protein Wnt-6 [K00445]
* Wnt2 (138699821): (RefSeq) protein Wnt-7b isoform X1 [K00572]
* 138690955: protein Wnt-8b-like [K00714]
* Wnt4 (138710823): (RefSeq) protein Wnt-4 isoform X1 [K01064]
* Wnt10 (138710811): (RefSeq) protein Wnt-10a isoform X1 [K01357]
* 138691056: protein Wnt-11b-2-like [K01384]
* 138707585: protein Wnt-16-like isoform X1 [K01558]
* Notum (138698683): (RefSeq) palmitoleoyl-protein carboxylesterase NOTUM [K19882; EC 3.1.1.98]
* 138712417: protein shifted-like [K01691]
* 138707660: secreted frizzled-related protein 5-like [K02222]
* dally (138704878): (RefSeq) glypican-5 [K02306]
* rk (138710567): (RefSeq) lutropin-choriogonadotropic hormone receptor [K08399]
* fz (138706368): (RefSeq) frizzled-2 [K02432]
* 138712232: frizzled-4-like [K02354]
* fz2 (138713727): (RefSeq) frizzled-5 [K02375]
* 138712224: frizzled-10-A-like [K02842]
* arr (138697691): (RefSeq) low-density lipoprotein receptor-related protein 6 [K03068]
* 138700904: uncharacterized protein [K10162]
* 138713266: protein APCDD1-like [K25812]
* dco (138701850): (RefSeq) casein kinase I [K08960; EC 2.7.11.1]
* dsh (138696902): (RefSeq) segment polarity protein dishevelled homolog DVL-3 [K02353]
* 138699451: uncharacterized protein [K03096]
* CkIIalpha (138699853): (RefSeq) casein kinase II subunit alpha isoform X1 [K03097; EC 2.7.11.1]
* CkIIbeta (138710804): (RefSeq) casein kinase II subunit beta [K03115]
* nkd (138700570): (RefSeq) protein naked cuticle homolog [K03213]
* 138708821: glycogen synthase kinase-3 beta-like isoform X1 [K03083; EC 2.7.11.26]
* arm (138710699): (RefSeq) armadillo segment polarity protein isoform X1 [K02105]
* Axn (138710432): (RefSeq) axin isoform X1 [K02157]
* 138694316: casein kinase I [K08957; EC 2.7.11.1]
* 138698040: colorectal mutant cancer protein isoform X1 [K26734]
* Sirt1 (138702054): (RefSeq) NAD-dependent histone deacetylase sirtuin-1 [K11411; EC 2.3.1.286]
* CtBP (138697574): (RefSeq) C-terminal-binding protein isoform X1 [K04496; EC 1.1.1.428]
* 138698122: transducin-like enhancer protein 4 isoform X1 [K04497]
* gro (138710348): (RefSeq) protein groucho isoform X1 [K04497]
* p120ctn (138707609): (RefSeq) splicing regulator ARVCF isoform X1 [K23491]
* nej (138710394): (RefSeq) CREB-binding protein isoform X1 [K04498; EC 2.3.1.48]
* pont (138694600): (RefSeq) ruvB-like 1 [K04499; EC 5.6.2.4]
* Med (138697607): (RefSeq) mothers against decapentaplegic homolog 4 isoform X1 [K04501]
* Smox (138714766): (RefSeq) mothers against decapentaplegic homolog 3 isoform X1 [K23605]
* 138712187: mitogen-activated protein kinase kinase kinase 7-like isoform X1 [K04427; EC 2.7.11.25]
* nmo (138715116): (RefSeq) serine/threonine-protein kinase NLK [K04468; EC 2.7.11.24]
* Jra (138696923): (RefSeq) transcription factor Jun [K04448]
* 138697641: G1/S-specific cyclin-D2-like [K10151]
* Ccn (138713164): (RefSeq) CCN family member 2 [K22471]
* Psn (138704912): (RefSeq) presenilin-1 [K04505; EC 3.4.23.-]
* 138697703: cAMP-dependent protein kinase catalytic subunit 1-like [K04345; EC 2.7.11.11]
* Pka-C1 (138709608): (RefSeq) cAMP-dependent protein kinase catalytic subunit 1 [K04345; EC 2.7.11.11]
* 138695844: E3 ubiquitin-protein ligase SIAH1B-like [K04506; EC 2.3.2.27]
* 138695845: E3 ubiquitin-protein ligase SIAH1-like isoform X1 [K04506; EC 2.3.2.27]
* 138696019: E3 ubiquitin-protein ligase Siah1-like [K04506; EC 2.3.2.27]
* 138698227: E3 ubiquitin-protein ligase Siah1-like isoform X1 [K04506; EC 2.3.2.27]
* 138698243: E3 ubiquitin-protein ligase siah-1-like [K04506; EC 2.3.2.27]
* 138698288: E3 ubiquitin-protein ligase Siah1-like [K04506; EC 2.3.2.27]
* 138698315: E3 ubiquitin-protein ligase Siah1-like [K04506; EC 2.3.2.27]
* 138698318: E3 ubiquitin-protein ligase Siah1-like isoform X1 [K04506; EC 2.3.2.27]
* 138698320: uncharacterized protein [K04506; EC 2.3.2.27]
* 138698376: E3 ubiquitin-protein ligase sina-like [K04506; EC 2.3.2.27]
* 138699484: probable E3 ubiquitin-protein ligase sinah [K04506; EC 2.3.2.27]
* 138700902: E3 ubiquitin-protein ligase SIAH1B-like isoform X1 [K04506; EC 2.3.2.27]
* 138704983: E3 ubiquitin-protein ligase Siah1-like isoform X1 [K04506; EC 2.3.2.27]
* 138704985: E3 ubiquitin-protein ligase sina-like isoform X1 [K04506; EC 2.3.2.27]
* 138707659: E3 ubiquitin-protein ligase SIAH1A-like [K04506; EC 2.3.2.27]
* 138713047: E3 ubiquitin-protein ligase SIAH1A-like [K04506; EC 2.3.2.27]
* 138713880: probable E3 ubiquitin-protein ligase sinah [K04506; EC 2.3.2.27]
* 138715226: E3 ubiquitin-protein ligase SIAH1B-like [K04506; EC 2.3.2.27]
* 138710645: calcyclin-binding protein [K04507]
* 138694856: S-phase kinase-associated protein 1 [K03094]
* ebi (138705014): (RefSeq) F-box-like/WD repeat-containing protein TBL1XR1 [K04508]
* slmb (138697527): (RefSeq) F-box/WD repeat-containing protein 1A isoform X1 [K03362]
* Cul1 (138715043): (RefSeq) cullin-1 [K03347]
* Roc1a (138714866): (RefSeq) RING-box protein 1A isoform X1 [K03868; EC 2.3.2.32]
* dlp (138697034): (RefSeq) uncharacterized protein dlp [K08110]
* 138708116: inactive tyrosine-protein kinase transmembrane receptor ROR1-like isoform X1 [K05122; EC 2.7.10.1]
* 138716241: BDNF/NT-3 growth factors receptor-like isoform X1 [K05122; EC 2.7.10.1]
* 138692777: tyrosine-protein kinase Dnt-like [K05128; EC 2.7.10.1]
* 138695211: tyrosine-protein kinase RYK-like [K05128; EC 2.7.10.1]
* Vang (138710672): (RefSeq) vang-like protein 2 [K04510]
* 138699929: protein espinas-like [K04511]
* 138694454: inverted formin-2-like isoform X1 [K04512]
* DAAM (138705275): (RefSeq) disheveled-associated activator of morphogenesis 1 isoform X1 [K04512]
* 138693134: ras-like GTP-binding protein RHO [K04513]
* 138693471: ras-like GTP-binding protein Rho1 [K04513]
* 138707663: ras-like GTP-binding protein Rho1 [K04513]
* 138703391: ras-like GTP-binding protein RhoL isoform X1 [K04392]
* 138706781: ras-related C3 botulinum toxin substrate 1-like [K04392]
* Rac1 (138710440): (RefSeq) ras-related protein Rac1 [K04392]
* bsk (138712330): (RefSeq) stress-activated protein kinase JNK isoform X1 [K04440; EC 2.7.11.24]
* Plc21C (138706415): (RefSeq) 1-phosphatidylinositol 4,5-bisphosphate phosphodiesterase classes I and II isoform X1 [K05858; EC 3.1.4.11]
* 138710977: 1-phosphatidylinositol 4,5-bisphosphate phosphodiesterase-like isoform X1 [K05858; EC 3.1.4.11]
* 138711219: 1-phosphatidylinositol 4,5-bisphosphate phosphodiesterase-like isoform X1 [K05858; EC 3.1.4.11]
* CaMKII (138692984): (RefSeq) calcium/calmodulin-dependent protein kinase type II alpha chain isoform X1 [K04515; EC 2.7.11.17]
* 138698530: serine/threonine-protein phosphatase 2B catalytic subunit 3-like isoform X1 [K04348; EC 3.1.3.16]
* 138703343: calcineurin subunit [K06268]
* Pkc53E (138704800): (RefSeq) protein kinase C, brain isozyme isoform X1 [K02677; EC 2.7.11.13]
